Organism: Microlunatus phosphovorus NM-1. Proteins placed by automatic annotation (unreviewed entries).

Sub-pathway: acetyl-CoA from acetate
Step 1 of 2: acetate kinase (EC 2.7.2.1). Genes: ackA (MLP_01320, F5XHK1)
  acetate + ATP = acetyl phosphate + ADP [RHEA:11352]
Step 2 of 2: phosphate acetyltransferase (EC 2.3.1.8). Genes: pta (MLP_01330, F5XHK2)
  acetyl-CoA + phosphate = acetyl phosphate + CoA [RHEA:19521]

Pathway: acetyl-CoA biosynthesis (metabolic intermediate biosynthesis) in Microlunatus phosphovorus NM-1.
